Organism: Chlamydomonas reinhardtii
Source: MapMan bin assignment (MapMan 3, JGI v5.5)

Subgroup 1 (3):
- CHLRE_03g206202v5 (uncharacterized protein)
- CHLRE_06g271100v5 (uncharacterized protein)
- CHLRE_03g164250v5 (uncharacterized protein)

MapMan bin: cell > cycle;protein > postranslational modification > kinase;protein
Parent bin: cell > cycle;protein > postranslational modification
Child terms with annotated genes: cell > cycle;protein > postranslational modification > kinase;protein > postranslational modification (3)
